# Glycosphingolipid biosynthesis - globo and isoglobo series - Gavialis gangeticus (Gharial)
KEGG pathway ggn00603
Organism: Gavialis gangeticus (Gharial) (Eukaryotes > Animals > Reptiles > Crocodylia)
Genes are placed on KEGG's reference pathway by orthology. The organism may not use every step.
Class: Metabolism > Glycan biosynthesis and metabolism

[Glycosphingolipid biosynthesis, globo-series, LacCer => Gb4Cer (module M00068, complete in this genome)]
Step 1: Lactosylceramide => Globotriaosylceramide. UDP-D-galactose + Lactosylceramide <=> UDP + Globotriaosylceramide (R05960, EC 2.4.1.228). Catalysed by lactosylceramide 4-alpha-galactosyltransferase: A4GALT (109297044).
Step 2: Globotriaosylceramide => Globoside. UDP-N-acetyl-D-galactosamine + Globotriaosylceramide <=> UDP + Globoside (R05962, EC 2.4.1.79). Catalysed by galactosylgalactosylglucosylceramide beta-D-acetylgalactosaminyltransferase: B3GALNT1 (109287747).

[Further reactions]
iGb3-Cer => iGb4-Cer. UDP-N-acetyl-D-galactosamine + iGb3-Cer <=> UDP + iGb4-Cer (R11321, EC 2.4.1.79). Catalysed by galactosylgalactosylglucosylceramide beta-D-acetylgalactosaminyltransferase: B3GALNT1.
iGb4-Cer => (Gal)2 (GalNAc)2 (Glc)1 (Cer)1. UDP-N-acetyl-D-galactosamine + iGb4-Cer <=> UDP + G02977 (R11322, EC 2.4.1.88). Catalysed by globoside alpha-N-acetylgalactosaminyltransferase: GBGT1 (109292997).
Globotriaosylceramide => Lactosylceramide. H2O + Globotriaosylceramide <=> D-Galactose + Lactosylceramide (R05961, EC 3.2.1.22). Catalysed by alpha-galactosidase: GLA (109300528).
Globoside => Globotriaosylceramide. H2O + Globoside <=> N-Acetyl-D-galactosamine + Globotriaosylceramide (R05963, EC 3.2.1.52). Catalysed by hexosaminidase: HEXA (109288766), HEXB (109298111).
Globoside => Galactosylgloboside. UDP-D-galactose + Globoside <=> UDP + Galactosylgloboside (R05964, EC 2.4.1.-). Catalysed by beta-1,3-galactosyltransferase 5: B3GALT5 (109303331).
(Gal)4 (GalNAc)1 (Glc)1 (GlcNAc)1 (Cer)1 => (Gal)4 (GalNAc)1 (Glc)1 (GlcNAc)1 (LFuc)1 (Cer)1. GDP-L-fucose + G00103 <=> GDP + G00104 (R05904, EC 2.4.1.152). Catalysed by 4-galactosyl-N-acetylglucosaminide 3-alpha-L-fucosyltransferase: FUT9 (109299674).
Galactosylgloboside => Monosialylgalactosylgloboside. CMP-N-acetylneuraminate + Galactosylgloboside <=> CMP + Monosialylgalactosylgloboside (R05967, EC 2.4.3.2). Catalysed by beta-galactoside alpha-2,3-sialyltransferase (sialyltransferase 4A): ST3GAL1 (109305212); beta-galactoside alpha-2,3-sialyltransferase (sialyltransferase 4B): ST3GAL2 (109289666).
Monosialylgalactosylgloboside => V3(NeuAc)2-Gb5Cer. Monosialylgalactosylgloboside + CMP-N-acetylneuraminate <=> V3(NeuAc)2-Gb5Cer + CMP (R13175, EC 2.4.3.8). Catalysed by alpha-N-acetylneuraminate alpha-2,8-sialyltransferase (sialyltransferase 8A): ST8SIA1 (109296296).
Globoside => Forssman antigen. UDP-N-acetyl-D-galactosamine + Globoside <=> UDP + Forssman antigen (R05965, EC 2.4.1.88). Catalysed by globoside alpha-N-acetylgalactosaminyltransferase: GBGT1.
Forssman antigen => Globoside. H2O + Forssman antigen <=> N-Acetyl-D-galactosamine + Globoside (R05966, EC 3.2.1.49). Catalysed by alpha-N-acetylgalactosaminidase: NAGA (109295927).
Globoside => IV4-alpha-Gal-Gb4Cer. UDP-D-galactose + Globoside <=> UDP + IV4-alpha-Gal-Gb4Cer (R11376, EC 2.4.1.228). Catalysed by lactosylceramide 4-alpha-galactosyltransferase: A4GALT.
IV4-alpha-Gal-Gb4Cer => NORint. UDP-N-acetyl-D-galactosamine + IV4-alpha-Gal-Gb4Cer <=> UDP + NORint (R11379, EC 2.4.1.79). Catalysed by galactosylgalactosylglucosylceramide beta-D-acetylgalactosaminyltransferase: B3GALNT1.
NORint => NOR2 antigen. UDP-D-galactose + NORint <=> UDP + NOR2 antigen (R11377, EC 2.4.1.228). Catalysed by lactosylceramide 4-alpha-galactosyltransferase: A4GALT.

[Modules complete in this genome]
Glycosphingolipid biosynthesis, globo-series, LacCer => Gb4Cer (M00068)
